Glutathione metabolism in Steroidobacter agaridevorans

Class: Sulfur metabolism. Proteins placed by automatic annotation (unreviewed entries).

Member: gamma-glutamyltransferase (EC 2.3.2.2); glutathione gamma-glutamate hydrolase (EC 3.4.19.13). Genes: ggt_3 (GCM10011487_28790, A0A829YC90), GCM10011487_34090 (A0A829YDQ4)
  an N-terminal (5-L-glutamyl)-[peptide] + an alpha-amino acid = 5-L-glutamyl amino acid + an N-terminal L-alpha-aminoacyl-[peptide] [RHEA:23904]
  glutathione + H2O = L-cysteinylglycine + L-glutamate [RHEA:28807]
  an S-substituted glutathione + H2O = an S-substituted L-cysteinylglycine + L-glutamate [RHEA:59468]
Member: glutathione gamma-glutamate hydrolase (EC 3.4.19.13); gamma-glutamyltransferase (EC 2.3.2.2). Genes: ggtA (GCM10011487_52380, A0A829YKC8)
  glutathione + H2O = L-cysteinylglycine + L-glutamate [RHEA:28807]
  an S-substituted glutathione + H2O = an S-substituted L-cysteinylglycine + L-glutamate [RHEA:59468]
  an N-terminal (5-L-glutamyl)-[peptide] + an alpha-amino acid = 5-L-glutamyl amino acid + an N-terminal L-alpha-aminoacyl-[peptide] [RHEA:23904]
Member: glutathione gamma-glutamate hydrolase (EC 3.4.19.13); gamma-glutamyltransferase (EC 2.3.2.2). Genes: GCM10011487_49700 (A0A829YIA5)
  an S-substituted glutathione + H2O = an S-substituted L-cysteinylglycine + L-glutamate [RHEA:59468]
  an N-terminal (5-L-glutamyl)-[peptide] + an alpha-amino acid = 5-L-glutamyl amino acid + an N-terminal L-alpha-aminoacyl-[peptide] [RHEA:23904]
  glutathione + H2O = L-cysteinylglycine + L-glutamate [RHEA:28807]
